Organism: Billgrantia endophytica. Proteins placed by automatic annotation (unreviewed entries).

Sub-pathway: IMP from 5-formamido-1-(5-phospho-D-ribosyl)imidazole-4-carboxamide
Step 1 of 1: IMP cyclohydrolase (EC 3.5.4.10); phosphoribosylaminoimidazolecarboxamide formyltransferase (EC 2.1.2.3). Genes: purH (C1H69_04240, A0A2N7U905)
  IMP + H2O = 5-formamido-1-(5-phospho-D-ribosyl)imidazole-4-carboxamide [RHEA:18445]
  (6R)-10-formyltetrahydrofolate + 5-amino-1-(5-phospho-beta-D-ribosyl)imidazole-4-carboxamide = 5-formamido-1-(5-phospho-D-ribosyl)imidazole-4-carboxamide + (6S)-5,6,7,8-tetrahydrofolate [RHEA:22192]

Sub-pathway: N(1)-(5-phospho-D-ribosyl)glycinamide from 5-phospho-alpha-D-ribose 1-diphosphate
Step 1 of 2: amidophosphoribosyltransferase (EC 2.4.2.14). Genes: purF (C1H69_04760, A0A2N7U9A8)
  5-phospho-beta-D-ribosylamine + L-glutamate + diphosphate = 5-phospho-alpha-D-ribose 1-diphosphate + L-glutamine + H2O [RHEA:14905]
Step 2 of 2: phosphoribosylamine--glycine ligase (EC 6.3.4.13). Genes: purD (C1H69_06505, A0A2N7U8A8)
  5-phospho-beta-D-ribosylamine + glycine + ATP = N(1)-(5-phospho-beta-D-ribosyl)glycinamide + ADP + phosphate + H(+) [RHEA:17453]

Sub-pathway: N(2)-formyl-N(1)-(5-phospho-D-ribosyl)glycinamide from N(1)-(5-phospho-D-ribosyl)glycinamide (10-formyl THF route)
Step 1 of 1: phosphoribosylglycinamide formyltransferase 1 (EC 2.1.2.2). Genes: purN (C1H69_20665, A0A2N7TWU7)
  N(1)-(5-phospho-beta-D-ribosyl)glycinamide + (6R)-10-formyltetrahydrofolate = N(2)-formyl-N(1)-(5-phospho-beta-D-ribosyl)glycinamide + (6S)-5,6,7,8-tetrahydrofolate + H(+) [RHEA:15053]

Sub-pathway: 5-amino-1-(5-phospho-D-ribosyl)imidazole from N(2)-formyl-N(1)-(5-phospho-D-ribosyl)glycinamide
Step 1 of 2: phosphoribosylformylglycinamidine synthase (EC 6.3.5.3). Genes: purL (C1H69_05895, A0A2N7U808)
  N(2)-formyl-N(1)-(5-phospho-beta-D-ribosyl)glycinamide + L-glutamine + ATP + H2O = 2-formamido-N(1)-(5-O-phospho-beta-D-ribosyl)acetamidine + L-glutamate + ADP + phosphate + H(+) [RHEA:17129]
Step 2 of 2: phosphoribosylformylglycinamidine cyclo-ligase (EC 6.3.3.1). Genes: purM (C1H69_20670, A0A2N7TWV1)
  2-formamido-N(1)-(5-O-phospho-beta-D-ribosyl)acetamidine + ATP = 5-amino-1-(5-phospho-beta-D-ribosyl)imidazole + ADP + phosphate + H(+) [RHEA:23032]

Sub-pathway: 5-amino-1-(5-phospho-D-ribosyl)imidazole-4-carboxylate from 5-amino-1-(5-phospho-D-ribosyl)imidazole (N5-CAIR route)
Step 1 of 2: 5-(carboxyamino)imidazole ribonucleotide synthase (EC 6.3.4.18). Genes: purK (C1H69_19810, A0A2N7TXJ2)
  5-amino-1-(5-phospho-beta-D-ribosyl)imidazole + hydrogencarbonate + ATP = 5-carboxyamino-1-(5-phospho-D-ribosyl)imidazole + ADP + phosphate + 2 H(+) [RHEA:19317]
Step 2 of 2: 5-(carboxyamino)imidazole ribonucleotide mutase (EC 5.4.99.18). Genes: purE (C1H69_19805, A0A2N7TXK0)
  5-carboxyamino-1-(5-phospho-D-ribosyl)imidazole + H(+) = 5-amino-1-(5-phospho-D-ribosyl)imidazole-4-carboxylate [RHEA:13193]

Sub-pathway: 5-amino-1-(5-phospho-D-ribosyl)imidazole-4-carboxamide from 5-amino-1-(5-phospho-D-ribosyl)imidazole-4-carboxylate
Step 1 of 2: phosphoribosylaminoimidazolesuccinocarboxamide synthase (EC 6.3.2.6). Genes: purC (C1H69_05990, A0A2N7U821)
  5-amino-1-(5-phospho-D-ribosyl)imidazole-4-carboxylate + L-aspartate + ATP = (2S)-2-[5-amino-1-(5-phospho-beta-D-ribosyl)imidazole-4-carboxamido]succinate + ADP + phosphate + 2 H(+) [RHEA:22628]
Step 2 of 2: adenylosuccinate lyase (EC 4.3.2.2). Genes: C1H69_09590 (A0A2N7U563)
  N(6)-(1,2-dicarboxyethyl)-AMP = fumarate + AMP [RHEA:16853]
  (2S)-2-[5-amino-1-(5-phospho-beta-D-ribosyl)imidazole-4-carboxamido]succinate = 5-amino-1-(5-phospho-beta-D-ribosyl)imidazole-4-carboxamide + fumarate [RHEA:23920]

Sub-pathway: formate from 10-formyl-5,6,7,8-tetrahydrofolate
Step 1 of 1: formyltetrahydrofolate deformylase (EC 3.5.1.10). Genes: purU (C1H69_23110, A0A2N7TUG1), purU (C1H69_20095, A0A2N7TX46), purU (C1H69_16535, A0A2N7TZT8)
  (6R)-10-formyltetrahydrofolate + H2O = (6S)-5,6,7,8-tetrahydrofolate + formate + H(+) [RHEA:19833]

Not placed at a step:
Other members. Genes: purB (C1H69_00425, A0A2N7UEE2)

Pathway: IMP biosynthesis via de novo pathway (purine metabolism) in Billgrantia endophytica.
